Pentose and glucuronate interconversion in Corynebacterium pilosum

Class: Carbohydrate metabolism. Proteins placed by automatic annotation (unreviewed entries).

Member: glucuronate isomerase (EC 5.3.1.12). Genes: uxaC (NCTC11862_00468, A0A376CK70)
  D-glucuronate = D-fructuronate [RHEA:13049]
  aldehydo-D-galacturonate = keto-D-tagaturonate [RHEA:27702]
